cell wall > precursor synthesis > sugar kinases > glucuronic acid kinase
Eucalyptus grandis, MapMan bin assignment (MapMan 3, Phytozome 201)

Identifier: 10.1.30.3
Parent bin: cell wall > precursor synthesis > sugar kinases

Genes assigned to this bin (1):
- EUGRSUZ_I01731
